L-glutamate degradation via mesaconate pathway in Cryobacterium tagatosivorans

Class: Amino-acid degradation. Proteins placed by automatic annotation (unreviewed entries).

Sub-pathway: acetate and pyruvate from L-glutamate
Step 2 of 4: methylaspartate ammonia-lyase (EC 4.3.1.2). Genes: E3O23_06400 (A0A4R8UHL1)
  (2S,3S)-3-methyl-L-aspartate = mesaconate + NH4(+) [RHEA:12829]
